iMB155_noUnqATP_lipdiomics_wPUNP5_noNBtransport (Luthey-Schulten-Lab/Minimal_Cell): Alternate Carbon Metabolism
Organism: synthetic bacterium JCVI-Syn3A
10 reactions and 8 genes.
The model file names no subsystems; reactions are grouped by the subsystem or pathway that their identifiers have in BiGG, VMH, KEGG or MetaCyc, so a group may be only a fragment of its pathway.

1. N-acetyl-D-mannosamine kinase (AMANK), EC 2.7.1.60
   N-Acetyl-D-mannosamine + ATP -> N-Acetyl-D-mannosamine 6-phosphate + ADP + H+  (cytosol)
   Genes: MMSYN1_0495

2. N-acetylglucosamine-6-phosphate deacetylase (AGDC), EC 3.5.1.25
   N-Acetyl-D-glucosamine 6-phosphate + H2O -> Acetate + D-Glucosamine 6-phosphate  (cytosol)
   Genes: MMSYN1_0493

3. Glucosamine-6-phosphate deaminase (G6PDA), EC 3.5.99.6
   D-Glucosamine 6-phosphate + H2O <-> D-Fructose 6-phosphate + H+ + NH3  (cytosol)
   Genes: MMSYN1_0726

4. Mannose-6-phosphate isomerase (MAN6PI), EC 5.3.1.8
   D-Mannose 6-phosphate <-> D-Fructose 6-phosphate  (cytosol)
   Genes: MMSYN1_0435

5. Phosphopentomutase (PPM), EC 5.4.2, 5.4.2.2, 5.4.2.7
   D-ribose 1-phosphate <-> D-ribose 5-phosphate  (cytosol)
   Genes: MMSYN1_0733

6. Phosphopentomutase 2 (deoxyribose) (PPM2), EC 5.4.2.7
   2-Deoxy-D-ribose 1-phosphate <-> 2-Deoxy-D-ribose 5-phosphate  (cytosol)
   Genes: MMSYN1_0733

7. Deoxyribose-phosphate aldolase (DRPA), EC 4.1.2.4
   2-Deoxy-D-ribose 5-phosphate <-> Acetaldehyde + Glyceraldehyde 3-phosphate  (cytosol)
   Genes: MMSYN1_0732

8. Glycerol kinase (GLYK), EC 2.7.1.30
   ATP + Glycerol -> ADP + Glycerol 3-phosphate + H+  (cytosol)
   Genes: MMSYN1_0218

9. Phosphoglucomutase (PGMT), EC 5.4.2.2, 5.4.2.5, 5.4.2.8
   D-Glucose 6-phosphate <-> D-Glucose 1-phosphate  (cytosol)
   Genes: MMSYN1_0733

10. UDPglucose 4-epimerase (UDPG4E), EC 5.1.3.2
   UDP-glucose <-> UDP-galactose  (cytosol)
   Genes: MMSYN1_0813

Genes: MMSYN1_0495, MMSYN1_0493, MMSYN1_0726, MMSYN1_0435, MMSYN1_0733, MMSYN1_0732, MMSYN1_0218, MMSYN1_0813